# Protein biosynthesis > ribosome biogenesis > small ribosomal subunit (SSU) > SSU proteome > component RPS4

Organism: Physcomitrium patens
Source: MapMan bin assignment (PLAZA 5.0)

Genes assigned to this bin (7):
LOC112283111, LOC112284918, LOC112285216, LOC112288550, LOC112293400, Pp3c25_3730, Pp3c25_3736

Identifier: 17.1.3.1.5
Parent bin: Protein biosynthesis > ribosome biogenesis > small ribosomal subunit (SSU) > SSU proteome
